Cobalamin transport and metabolism - Corynebacterium crudilactis
KEGG pathway ccjz04980
Organism: Corynebacterium crudilactis (Prokaryotes > Bacteria > Actinomycetota > Corynebacterium)
The steps and any description are KEGG's general ones. This genome's genes are matched to them by orthology.
Class: Organismal Systems > Digestive system

Interactions and regulation (reference wiring, genes placed by orthology)
* ccrud_11505 [MMAB] activates Cob(II)alamin by binding.
* Cobamide coenzyme activates ccrud_07440 [MUT]/ccrud_07445 [MUT].
* Cobamide coenzyme binds ccrud_07435 [MMAA].
* ccrud_07435 [MMAA] binds ccrud_07440 [MUT]/ccrud_07445 [MUT].

Genes
* ccrud_11505: ATP:cob(I)alamin adenosyltransferase [K00798; EC 2.5.1.17]
* ccrud_07435: ATPase/protein kinase [K07588; EC 3.6.5.-]
* ccrud_07440: methylmalonyl-CoA mutase [K01847; EC 5.4.99.2]
* ccrud_07445: methylmalonyl-CoA mutase [K01847; EC 5.4.99.2]
* ccrud_07315: methionine synthase [K00548; EC 2.1.1.13]
